A KEGG organism pathway
Organism: Aquiluna sp. KACHI24 (Prokaryotes > Bacteria > Actinomycetota > Aquiluna)
Derived from the reference map by orthology, which does not show that the pathway is active here.
Only part of this genome's gene assignments is listed here.

Reactions
- L-Alanine <=> D-Alanine (R00401, EC 5.1.1.1). Catalysed by alanine racemase: alr (AKACHI_01980).
- D-Alanine => D-Alanyl-D-alanine. ATP + 2 D-Alanine <=> ADP + Orthophosphate + D-Alanyl-D-alanine (R01150, EC 6.3.2.4). Catalysed by D-alanine-D-alanine ligase: ddl (AKACHI_03420), ddlA (AKACHI_13890).
- D-Glutamine => D-Glutamate. D-Glutamine + H2O <=> D-Glutamate + Ammonia (R01579, EC 3.5.1.2). Catalysed by phosphoribosylformylglycinamidine synthase subunit PurQ / glutaminase: purQ (AKACHI_12720).
- D-Glutamate => UDP-N-acetylmuramoyl-L-alanyl-D-glutamate. ATP + UDP-N-acetylmuramoyl-L-alanine + D-Glutamate <=> ADP + Orthophosphate + UDP-N-acetylmuramoyl-L-alanyl-D-glutamate (R02783, EC 6.3.2.9). Catalysed by UDP-N-acetylmuramoylalanine--D-glutamate ligase: murD (AKACHI_05160).
- L-Glutamate <=> D-Glutamate (R00260, EC 5.1.1.3). Catalysed by glutamate racemase: murI (AKACHI_03720).
- LL-2,6-Diaminoheptanedioate <=> meso-2,6-Diaminoheptanedioate (R02735, EC 5.1.1.7). Catalysed by diaminopimelate epimerase: dapF (AKACHI_04520).
- meso-2,6-Diaminoheptanedioate => L-Lysine. meso-2,6-Diaminoheptanedioate <=> L-Lysine + CO2 (R00451, EC 4.1.1.20). Catalysed by diaminopimelate decarboxylase: lysA (AKACHI_03810).

This pathway is D-Amino acid metabolism - Aquiluna sp. KACHI24.
KEGG pathway aqk00470
Class: Metabolism > Metabolism of other amino acids
